L-tryptophan biosynthesis in Methyloradius palustris

Class: Amino-acid biosynthesis. Proteins placed by automatic annotation (unreviewed entries).

Sub-pathway: L-tryptophan from chorismate
Step 1 of 5: anthranilate synthase (EC 4.1.3.27). Genes: trpE (ZMTM_23410, A0A8D5JZX0)
  chorismate + L-glutamine = anthranilate + pyruvate + L-glutamate + H(+) [RHEA:21732]
Step 2 of 5: anthranilate phosphoribosyltransferase (EC 2.4.2.18). Genes: trpD (ZMTM_23380, A0A8D5GG20)
  N-(5-phospho-beta-D-ribosyl)anthranilate + diphosphate = 5-phospho-alpha-D-ribose 1-diphosphate + anthranilate [RHEA:11768]
Step 3 of 5: phosphoribosylanthranilate isomerase (EC 5.3.1.24). Genes: trpF (ZMTM_11410, A0A8D5JYN5)
  N-(5-phospho-beta-D-ribosyl)anthranilate = 1-(2-carboxyphenylamino)-1-deoxy-D-ribulose 5-phosphate [RHEA:21540]
Step 4 of 5: indole-3-glycerol-phosphate synthase (EC 4.1.1.48). Genes: trpC (ZMTM_23360, A0A8D5GAG4)
  1-(2-carboxyphenylamino)-1-deoxy-D-ribulose 5-phosphate + H(+) = (1S,2R)-1-C-(indol-3-yl)glycerol 3-phosphate + CO2 + H2O [RHEA:23476]
Step 5 of 5: tryptophan synthase (EC 4.2.1.20). Genes: trpA (ZMTM_11430, A0A8D5JWA0), trpB (ZMTM_11420, A0A8D5K0L7)
  (1S,2R)-1-C-(indol-3-yl)glycerol 3-phosphate + L-serine = D-glyceraldehyde 3-phosphate + L-tryptophan + H2O [RHEA:10532]
